Siroheme biosynthesis in Prauserella shujinwangii

Class: Porphyrin-containing compound metabolism. Proteins placed by automatic annotation (unreviewed entries).

Sub-pathway: sirohydrochlorin from precorrin-2
Step 1 of 1: precorrin-2 dehydrogenase (EC 1.3.1.76). Genes: B0I33_110254 (A0A2T0LPM7)
  precorrin-2 + NAD(+) = sirohydrochlorin + NADH + 2 H(+) [RHEA:15613]
